# Chtf8
Organism: Mus musculus (translated from human by orthology)
Identifier: P0CG15
Protein name: Chromosome transmission fidelity protein 8 homolog

Regulation collected from pathway and interaction resources:
- Binding partners, no direction known: DSCC1 [HINT, HPRD; PMID 12930902, 33961781]; Eif4ebp1 [HPRD, InnateDB; PMID 16189514]; Wbp4 [DOMINO, SPIKE; PMID 16055720]